# Nucleotide excision repair - Borrelia finlandensis
KEGG pathway bff03420
Organism: Borrelia finlandensis (Prokaryotes > Bacteria > Spirochaetota > Borreliella)
Projected from a reference pathway through KEGG orthologs, so not all of it need apply to this organism.
Class: Genetic Information Processing > Replication and repair

## Genes
  mfd (QIA19_03665): transcription-repair coupling factor [K03723; EC 5.6.2.4]
  uvrA (QIA19_04755): excinuclease ABC subunit UvrA [K03701]
  uvrB (QIA19_04750): excinuclease ABC subunit UvrB [K03702]
  uvrC (QIA19_02710): excinuclease ABC subunit UvrC [K03703]
  QIA19_02225: ATP-dependent helicase [K03657; EC 5.6.2.4]
  QIA19_03560: ATP-dependent helicase [K03657; EC 5.6.2.4]
  polA (QIA19_03260): DNA polymerase I [K02335; EC 2.7.7.7]
  ligA (QIA19_03280): NAD-dependent DNA ligase LigA [K01972; EC 6.5.1.2]
